One subsystem of EMBL GEMs Natranaerobius thermophilus JW NM WN LF, a genome-scale metabolic model of Natranaerobius thermophilus JW NM WN LF: 7 reactions and 1 gene.
The model file names no subsystems; reactions are grouped by the subsystem or pathway that their identifiers have in BiGG, VMH, KEGG or MetaCyc, so a group may be only a fragment of its pathway.

1. 3-methylbutanoic acid transport via diffusion (extracellular to periplasm)
   3-Methylbutanoic acid [extracellular space] <-> 3-Methylbutanoic acid [periplasm]
   Genes: WP_012447860.1

2. 4-Hydroxybenzoate transport (extracellular)
   4-Hydroxybenzoate [extracellular space] <-> 4-Hydroxybenzoate [periplasm]
   Genes: WP_012447860.1

3. Arsenate transporter (extracellular to periplasm)
   Arsenate [extracellular space] <-> Arsenate [periplasm]
   Genes: WP_012447860.1

4. Fe-enterobactin transport via ton system (extracellular)
   Fe-enterobactin [extracellular space] + H+ [periplasm] -> H+ [cytosol] + Fe-enterobactin [periplasm]

5. Guanine transport via diffusion (extracellular to periplasm)
   Guanine [extracellular space] <-> Guanine [periplasm]
   Genes: WP_012447860.1

6. 4-hydroxyphenylacetate transport via diffusion (extracellular to periplasm)
   4-Hydroxyphenylacetate [extracellular space] <-> 4-Hydroxyphenylacetate [periplasm]

7. Toluene  outer membrane porin transport
   Toluene [extracellular space] <-> Toluene [periplasm]
   Genes: WP_012447860.1

Subsystem: Transport, Outer Membrane